Pathway: Valine, leucine and isoleucine biosynthesis - Paracoccus pantotrophus
KEGG pathway ppan00290
Organism: Paracoccus pantotrophus (Prokaryotes > Bacteria > Alphaproteobacteria > Paracoccus)
The steps and any description are KEGG's general ones. This genome's genes are matched to them by orthology.
Class: Metabolism > Amino acid metabolism

[Valine/isoleucine biosynthesis, pyruvate => valine / 2-oxobutanoate => isoleucine (module M00019, complete in this genome)]
(1) Pyruvate => (S)-2-Acetolactate. (S)-2-Acetolactate + CO2 <=> 2 Pyruvate (R00226, EC 2.2.1.6). Catalysed by acetolactate synthase I/II/III large subunit: ESD82_00945, ESD82_01075, ESD82_12675, ESD82_13240, ESD82_15870; acetolactate synthase I/III small subunit: ilvN (ESD82_13235).
(2) (S)-2-Acetolactate <=> 3-Hydroxy-3-methyl-2-oxobutanoic acid (R05071, EC 1.1.1.86). Catalysed by ketol-acid reductoisomerase: ilvC (ESD82_14730).
(3) 3-Hydroxy-3-methyl-2-oxobutanoic acid <=> (R)-2,3-Dihydroxy-3-methylbutanoate. (R)-2,3-Dihydroxy-3-methylbutanoate + NADP+ <=> 3-Hydroxy-3-methyl-2-oxobutanoic acid + NADPH + H+ (R04440, EC 1.1.1.86). Catalysed by ketol-acid reductoisomerase: ilvC.
- Alternative to steps 2-3: (S)-2-Acetolactate => (R)-2,3-Dihydroxy-3-methylbutanoate. (R)-2,3-Dihydroxy-3-methylbutanoate + NADP+ <=> (S)-2-Acetolactate + NADPH + H+ (R04439, EC 1.1.1.86). Catalysed by ketol-acid reductoisomerase: ilvC.
(4) (R)-2,3-Dihydroxy-3-methylbutanoate => 3-Methyl-2-oxobutanoic acid. (R)-2,3-Dihydroxy-3-methylbutanoate <=> 3-Methyl-2-oxobutanoic acid + H2O (R04441, EC 4.2.1.9). Catalysed by dihydroxy-acid dehydratase: ilvD (ESD82_00250), ilvD (ESD82_14030).
(5) 3-Methyl-2-oxobutanoic acid => L-Valine. L-Valine + 2-Oxoglutarate <=> 3-Methyl-2-oxobutanoic acid + L-Glutamate (R01214, EC 2.6.1.42). Catalysed by branched-chain amino acid aminotransferase: ESD82_11165.
(6) New starting compound: 2-Oxobutanoate => (S)-2-Aceto-2-hydroxybutanoate. Pyruvate + 2-Oxobutanoate <=> (S)-2-Aceto-2-hydroxybutanoate + CO2 (R08648, EC 2.2.1.6). Catalysed by acetolactate synthase I/II/III large subunit: ESD82_00945, ESD82_01075, ESD82_12675, ESD82_13240, ESD82_15870; acetolactate synthase I/III small subunit: ilvN.
(7) (S)-2-Aceto-2-hydroxybutanoate <=> (R)-3-Hydroxy-3-methyl-2-oxopentanoate (R05069, EC 1.1.1.86). Catalysed by ketol-acid reductoisomerase: ilvC.
(8) (R)-3-Hydroxy-3-methyl-2-oxopentanoate <=> (R)-2,3-Dihydroxy-3-methylpentanoate. (R)-2,3-Dihydroxy-3-methylpentanoate + NADP+ <=> (R)-3-Hydroxy-3-methyl-2-oxopentanoate + NADPH + H+ (R05068, EC 1.1.1.86). Catalysed by ketol-acid reductoisomerase: ilvC.
(9) (R)-2,3-Dihydroxy-3-methylpentanoate => (S)-3-Methyl-2-oxopentanoic acid. (R)-2,3-Dihydroxy-3-methylpentanoate <=> (S)-3-Methyl-2-oxopentanoic acid + H2O (R05070, EC 4.2.1.9). Catalysed by dihydroxy-acid dehydratase: ilvD.
(10) (S)-3-Methyl-2-oxopentanoic acid => L-Isoleucine. L-Isoleucine + 2-Oxoglutarate <=> (S)-3-Methyl-2-oxopentanoic acid + L-Glutamate (R02199, EC 2.6.1.42). Catalysed by branched-chain amino acid aminotransferase: ESD82_11165.

[Leucine biosynthesis, 2-oxoisovalerate => 2-oxoisocaproate (module M00432, complete in this genome)]
(1) 3-Methyl-2-oxobutanoic acid + Acetyl-CoA => alpha-Isopropylmalate. alpha-Isopropylmalate + CoA <=> Acetyl-CoA + 3-Methyl-2-oxobutanoic acid + H2O (R01213, EC 2.3.3.13). Catalysed by 2-isopropylmalate synthase: ESD82_04050, ESD82_04685.
(2) alpha-Isopropylmalate <=> (2R,3S)-3-Isopropylmalate. alpha-Isopropylmalate <=> 2-Isopropylmaleate + H2O (R03968, EC 4.2.1.33). Catalysed by 3-isopropylmalate/(R)-2-methylmalate dehydratase large subunit: leuC (ESD82_11650); 3-isopropylmalate/(R)-2-methylmalate dehydratase small subunit: leuD (ESD82_11640). Then: (2R,3S)-3-Isopropylmalate <=> 2-Isopropylmaleate + H2O (R04001, EC 4.2.1.33). Catalysed by 3-isopropylmalate/(R)-2-methylmalate dehydratase large subunit: leuC; 3-isopropylmalate/(R)-2-methylmalate dehydratase small subunit: leuD.
(3) (2R,3S)-3-Isopropylmalate => 4-Methyl-2-oxopentanoate. (2R,3S)-3-Isopropylmalate + NAD+ <=> (2S)-2-Isopropyl-3-oxosuccinate + NADH + H+ (R04426, EC 1.1.1.85). Catalysed by 3-isopropylmalate dehydrogenase: leuB (ESD82_19600). Then: 4-Methyl-2-oxopentanoate + CO2 <=> (2S)-2-Isopropyl-3-oxosuccinate (R01652). Non-enzymatic.

[Isoleucine biosynthesis, pyruvate => 2-oxobutanoate (module M00535, partly present)]
(1) Pyruvate => (R)-2-Methylmalate. Reaction R07399. No gene is listed for this step.
(2) (R)-2-Methylmalate => 2-Methylmaleate. (R)-2-Methylmalate <=> 2-Methylmaleate + H2O (R03896, EC 4.2.1.35). Catalysed by 3-isopropylmalate/(R)-2-methylmalate dehydratase large subunit: leuC; 3-isopropylmalate/(R)-2-methylmalate dehydratase small subunit: leuD.
(3) 2-Methylmaleate => D-erythro-3-Methylmalate. 2-Methylmaleate + H2O <=> D-erythro-3-Methylmalate (R03898, EC 4.2.1.35). Catalysed by 3-isopropylmalate/(R)-2-methylmalate dehydratase large subunit: leuC; 3-isopropylmalate/(R)-2-methylmalate dehydratase small subunit: leuD.
(4) D-erythro-3-Methylmalate => 2-Oxobutanoate. 2-Oxobutanoate + CO2 + NADH + H+ <=> D-erythro-3-Methylmalate + NAD+ (R00994, EC 1.1.1.85). Catalysed by 3-isopropylmalate dehydrogenase: leuB.

[Further reactions]
- L-Threonine => 2-Oxobutanoate. L-Threonine <=> 2-Oxobutanoate + Ammonia (R00996, EC 4.3.1.19). Catalysed by threonine dehydratase: ilvA (ESD82_11980).
- L-Leucine <=> 4-Methyl-2-oxopentanoate. L-Leucine + 2-Oxoglutarate <=> 4-Methyl-2-oxopentanoate + L-Glutamate (R01090, EC 2.6.1.42). Catalysed by branched-chain amino acid aminotransferase: ESD82_11165.

[Modules complete in this genome]
- Valine/isoleucine biosynthesis, pyruvate => valine / 2-oxobutanoate => isoleucine (M00019)
- Isoleucine biosynthesis, threonine => 2-oxobutanoate => isoleucine (M00570)
- Leucine biosynthesis, 2-oxoisovalerate => 2-oxoisocaproate (M00432)
